Pathway: Fructose and mannose metabolism - Paraburkholderia phytofirmans PsJN
KEGG pathway bpy00051
Organism: Paraburkholderia phytofirmans PsJN (Prokaryotes > Bacteria > Betaproteobacteria > Paraburkholderia)
Genes are placed on KEGG's reference pathway by orthology. The organism may not use every step.
Only part of this genome's gene assignments is listed here.
Class: Metabolism > Carbohydrate metabolism

## GDP-Man biosynthesis, Fru-6P => GDP-Man (module M01000, complete in this genome)
Step 1: D-Fructose 6-phosphate <=> D-Mannose 6-phosphate. D-Mannose 6-phosphate <=> D-Fructose 6-phosphate (R00772, EC 5.3.1.8). Catalysed by mannose-1-phosphate guanylyltransferase / mannose-6-phosphate isomerase: Bphyt_0817, Bphyt_1722, Bphyt_1954, Bphyt_6271.
Step 2: D-Mannose 6-phosphate <=> D-Mannose 1-phosphate (R01818, EC 5.4.2.8). Catalysed by phosphomannomutase / phosphoglucomutase: Bphyt_0920.
Step 3: D-Mannose 1-phosphate => GDP-mannose. GTP + D-Mannose 1-phosphate <=> Diphosphate + GDP-mannose (R00885, EC 2.7.7.13). Catalysed by mannose-1-phosphate guanylyltransferase / mannose-6-phosphate isomerase: Bphyt_0817, Bphyt_1722, Bphyt_1954, Bphyt_6271.

## GDP-6-deoxy-Tal biosynthesis, GDP-Man => GDP-6-deoxy-Tal (module M01019, complete in this genome)
Step 1: GDP-mannose => GDP-4-dehydro-6-deoxy-D-mannose. GDP-mannose <=> GDP-4-dehydro-6-deoxy-D-mannose + H2O (R00888, EC 4.2.1.47). Catalysed by GDPmannose 4,6-dehydratase: Bphyt_0821, Bphyt_1965.
Step 2: GDP-4-dehydro-6-deoxy-D-mannose => GDP-6-deoxy-D-talose. GDP-6-deoxy-D-talose + NAD+ <=> GDP-4-dehydro-6-deoxy-D-mannose + NADH + H+ (R03396, EC 1.1.1.135). Catalysed by GDP-6-deoxy-D-talose 4-dehydrogenase: Bphyt_0877. Alternatively: GDP-6-deoxy-D-talose + NADP+ <=> GDP-4-dehydro-6-deoxy-D-mannose + NADPH + H+ (R03398, EC 1.1.1.135). Catalysed by GDP-6-deoxy-D-talose 4-dehydrogenase: Bphyt_0877.

## Further reactions
GDP-4-dehydro-6-deoxy-D-mannose => GDP-L-fucose. GDP-L-fucose + NADP+ <=> GDP-4-dehydro-6-deoxy-D-mannose + NADPH + H+ (R05692, EC 1.1.1.271). Catalysed by GDP-L-fucose synthase: Bphyt_0822.
D-Fructose => D-Fructose 6-phosphate. ATP + D-Fructose <=> ADP + D-Fructose 6-phosphate (R00760, EC 2.7.1.4). Catalysed by fructokinase: Bphyt_0423.
D-Fructose 1,6-bisphosphate => D-Fructose 6-phosphate. D-Fructose 1,6-bisphosphate + H2O <=> D-Fructose 6-phosphate + Orthophosphate (R00762, EC 3.1.3.11). Catalysed by fructose-1,6-bisphosphatase I: Bphyt_3071.
D-Fructose 1,6-bisphosphate <=> D-Glyceraldehyde 3-phosphate. D-Fructose 1,6-bisphosphate <=> Glycerone phosphate + D-Glyceraldehyde 3-phosphate (R01068, EC 4.1.2.13). Catalysed by fructose-bisphosphate aldolase, class I: Bphyt_2128; fructose-bisphosphate aldolase, class II: Bphyt_3275.
D-Glyceraldehyde 3-phosphate <=> Glycerone phosphate (R01015, EC 5.3.1.1). Catalysed by triosephosphate isomerase (TIM): Bphyt_1341.
D-Fructose 1-phosphate <=> Glycerone phosphate + D-Glyceraldehyde (R02568, EC 4.1.2.13). Catalysed by fructose-bisphosphate aldolase, class I: Bphyt_2128; fructose-bisphosphate aldolase, class II: Bphyt_3275.
D-Glyceraldehyde => D-Glyceraldehyde 3-phosphate. ATP + D-Glyceraldehyde <=> ADP + D-Glyceraldehyde 3-phosphate (R01059, EC 2.7.1.28). Catalysed by triose/dihydroxyacetone kinase / FAD-AMP lyase (cyclizing): Bphyt_6567.
D-Mannose => D-Mannose 6-phosphate. Protein N(pi)-phospho-L-histidine + D-Mannose <=> Protein histidine + D-Mannose 6-phosphate (R02630, EC 2.7.1.191). Catalysed by mannose PTS system EIIA component: Bphyt_0529.
L-Rhamnofuranose => L-Rhamnono-1,4-lactone. L-Rhamnofuranose + NAD+ <=> L-Rhamnono-1,4-lactone + NADH + H+ (R03942, EC 1.1.1.173). Catalysed by L-rhamnose 1-dehydrogenase: Bphyt_5688.
L-Rhamnonate => 2-Dehydro-3-deoxy-L-rhamnonate. L-Rhamnonate <=> 2-Dehydro-3-deoxy-L-rhamnonate + H2O (R03774, EC 4.2.1.90). Catalysed by L-rhamnonate dehydratase: Bphyt_5689.
2,4-Diketo-3-deoxy-L-fuconate => (S)-Lactate. 2,4-Diketo-3-deoxy-L-fuconate + H2O <=> (S)-Lactate + Pyruvate (R10691, EC 3.7.1.26). Catalysed by 2,4-didehydro-3-deoxy-L-rhamnonate hydrolase: Bphyt_5797.
alpha-D-Glucose <=> D-Fructose (R00878, EC 5.3.1.5). Catalysed by xylose isomerase: Bphyt_6633.
L-Fucose => L-Fucono-1,5-lactone. L-Fucose + NAD+ <=> L-Fucono-1,5-lactone + NADH + H+ (R08926, EC 1.1.1.122). Catalysed by D-threo-aldose 1-dehydrogenase: Bphyt_4190, Bphyt_5474, Bphyt_6915.
L-Rhamnose => L-Rhamnono-1,4-lactone. L-Rhamnose + NADP+ <=> L-Rhamnono-1,4-lactone + NADPH + H+ (R10788, EC 1.1.1.377, 1.1.1.378). Catalysed by L-rhamnose 1-dehydrogenase: Bphyt_5688.
L-Rhamnose => L-Rhamnono-1,4-lactone. L-Rhamnose + NAD+ <=> L-Rhamnono-1,4-lactone + NADH + H+ (R10995, EC 1.1.1.378). Catalysed by L-rhamnose 1-dehydrogenase: Bphyt_5688.
Mannitol <=> D-Fructose. Mannitol + NAD+ <=> D-Fructose + NADH + H+ (R00868, EC 1.1.1.11). Catalysed by D-arabinitol 4-dehydrogenase: Bphyt_3238.

## Modules complete in this genome
GDP-L-Fuc biosynthesis, GDP-Man => GDP-L-Fuc (M01016)
GDP-Man biosynthesis, Fru-6P => GDP-Man (M01000)
GDP-6-deoxy-Tal biosynthesis, GDP-Man => GDP-6-deoxy-Tal (M01019)
